Butanoate metabolism - Mannheimia sp. USDA-ARS-USMARC-1261
KEGG pathway mvr00650
Organism: Mannheimia sp. USDA-ARS-USMARC-1261 (Prokaryotes > Bacteria > other Gammaproteobacteria > Mannheimia)
Projected from a reference pathway through KEGG orthologs, so not all of it need apply to this organism.
Class: Metabolism > Carbohydrate metabolism

Reactions
Acetyl-CoA <=> Acetoacetyl-CoA. 2 Acetyl-CoA <=> CoA + Acetoacetyl-CoA (R00238, EC 2.3.1.9). Catalysed by acetyl-CoA C-acetyltransferase: X781_7900.
Acetoacetate <=> (R)-3-Hydroxybutanoate. (R)-3-Hydroxybutanoate + NAD+ <=> Acetoacetate + NADH + H+ (R01361, EC 1.1.1.30). Catalysed by 3-hydroxybutyrate dehydrogenase: X781_7890.
Acetoacetyl-CoA <=> Acetoacetate. Acetoacetyl-CoA + Acetate <=> Acetoacetate + Acetyl-CoA (R01359, EC 2.8.3.8). Catalysed by acetate CoA/acetoacetate CoA-transferase alpha subunit: X781_7920; acetate CoA/acetoacetate CoA-transferase beta subunit: X781_7910.
Succinate <=> Fumarate. Quinone + Succinate <=> Hydroquinone + Fumarate (R02164, EC 1.3.5.1). Catalysed by succinate dehydrogenase flavoprotein subunit: X781_22820; succinate dehydrogenase iron-sulfur subunit: X781_22810; succinate dehydrogenase subunit C: X781_22800; succinate dehydrogenase subunit D: X781_22790.
Pyruvate => Acetyl-CoA. Acetyl-CoA + Formate <=> CoA + Pyruvate (R00212, EC 2.3.1.54). Catalysed by formate C-acetyltransferase: X781_5640.
Pyruvate => (S)-2-Acetolactate. (S)-2-Acetolactate + CO2 <=> 2 Pyruvate (R00226, EC 2.2.1.6). Catalysed by acetolactate synthase I/II/III large subunit: X781_12250, X781_4940; acetolactate synthase I/III small subunit: X781_12260; acetolactate synthase II small subunit: X781_4930.
Butanal => Butanoyl-CoA. Butanal + CoA + NAD+ <=> Butanoyl-CoA + NADH + H+ (R01172, EC 1.2.1.10). Catalysed by acetaldehyde dehydrogenase / alcohol dehydrogenase: X781_7370.
Butanoyl-CoA <=> Butanoic acid. Butanoyl-CoA + Acetate <=> Butanoic acid + Acetyl-CoA (R01179, EC 2.8.3.8). Catalysed by acetate CoA/acetoacetate CoA-transferase alpha subunit: X781_7920; acetate CoA/acetoacetate CoA-transferase beta subunit: X781_7910.
Glutaconyl-1-CoA => Crotonoyl-CoA. Glutaconyl-1-CoA <=> Crotonoyl-CoA + CO2 (R03028, EC 1.3.8.6, 7.2.4.5). Catalysed by carboxybiotin decarboxylase: X781_19090.
